# Lipid metabolism > lipid trafficking > fatty acid export protein (FAX)

Organism: Fragaria vesca
Source: MapMan bin assignment (PLAZA 5.0)

Genes assigned to this bin (3):
- FvH4_6g09820
- FvH4_3g22450
- FvH4_7g12800

Identifier: 5.8.3
Parent bin: Lipid metabolism > lipid trafficking
